One subsystem of EMBL GEMs Andreprevotia lacus DSM 23236, a genome-scale metabolic model of Andreprevotia lacus DSM 23236: 90 reactions and 3 genes.
The model file names no subsystems; reactions are grouped by the subsystem or pathway that their identifiers have in BiGG, VMH, KEGG or MetaCyc, so a group may be only a fragment of its pathway.

- (S)-Propane-1,2-diol [extracellular space] <-> (S)-Propane-1,2-diol [periplasm]. (S)-Propane-1,2-diol transport via diffusion (extracellular to periplasm), no gene assigned.
- 2',3'-Cyclic AMP [extracellular space] <-> 2',3'-Cyclic AMP [periplasm]. 23cAMP transport via diffusion (extracellular to periplasm), no gene assigned.
- 2',3'-Cyclic CMP [extracellular space] <-> 2',3'-Cyclic CMP [periplasm]. 23cCMP transport via diffusion (extracellular to periplasm), no gene assigned.
- 2',3'-Cyclic GMP [extracellular space] <-> 2',3'-Cyclic GMP [periplasm]. 23cGMP transport via diffusion (extracellular to periplasm), no gene assigned.
- 2',3'-Cyclic UMP [extracellular space] <-> 2',3'-Cyclic UMP [periplasm]. 23cUMP transport via diffusion (extracellular to periplasm), no gene assigned.
- 3 Hydroxyphenylacetic acid [extracellular space] <-> 3 Hydroxyphenylacetic acid [periplasm]. 3 hydroxyphenylacetic acid transport via diffusion extracellular to periplasm, encoded by WP_084088875.1.
- L-alanine-D-glutamate-meso-2,6-diaminoheptanedioate [extracellular space] <-> L-alanine-D-glutamate-meso-2,6-diaminoheptanedioate [periplasm]. LalaDgluMdap (tripeptide) transport via diffusion (extracellular to periplasm), no gene assigned.
- L-alanine-D-glutamate-meso-2,6-diaminoheptanedioate-D-alanine [extracellular space] <-> L-alanine-D-glutamate-meso-2,6-diaminoheptanedioate-D-alanine [periplasm]. LalaDgluMdapDala (pentapeptide) transport via diffusion (extracellular to periplasm), no gene assigned.
- Acetate [extracellular space] <-> Acetate [periplasm]. Acetate transport via diffusion (extracellular to periplasm), encoded by WP_084089866.1.
- Adenine [extracellular space] <-> Adenine [periplasm]. Adenine transport via diffusion (extracellular to periplasm), no gene assigned.
- Agmatine [extracellular space] <-> Agmatine [periplasm]. Agmatine transport via diffusion (extracellular to periplasm), no gene assigned.
- AMP [extracellular space] <-> AMP [periplasm]. AMP transport via diffusion (extracellular to periplasm), no gene assigned.
- Butanesulfonate [extracellular space] <-> Butanesulfonate [periplasm]. Butanesulfonate transport via diffusion (extracellular to periplasm), encoded by WP_084089866.1.
- Butyrate (n-C4:0) [extracellular space] <-> Butyrate (n-C4:0) [periplasm]. Butyrate transport via diffusion (extracellular to periplasm), encoded by WP_084089866.1.
- Calcium [extracellular space] <-> Calcium [periplasm]. Calcium (Ca+2) transport via diffusion (extracellular to periplasm) (EC 3.6.3.8), encoded by WP_084089866.1.
- Cadmium [extracellular space] <-> Cadmium [periplasm]. Cadmium (Cd+2) transport via diffusion (extracellular to periplasm), encoded by WP_084089866.1.
- Cys-Gly [extracellular space] <-> Cys-Gly [periplasm]. L-Cysteinylglycine transport via diffusion (extracellular to periplasm), no gene assigned.
- Cellobiose [extracellular space] <-> Cellobiose [periplasm]. Cellobiose transport transport via diffusion extracellular to periplasm, encoded by WP_084088875.1.
- Cellobiose [periplasm] -> Cellobiose [cytosol]. Cellobiose transport via permease, no gene assigned.
- Chloride [extracellular space] <-> Chloride [periplasm]. Chloride (Cl-1) transport via diffusion (extracellular to periplasm), encoded by WP_084089866.1.
- CMP [extracellular space] <-> CMP [periplasm]. CMP transport via diffusion (extracellular to periplasm), no gene assigned.
- CO2 [extracellular space] <-> CO2 [periplasm]. CO2 transport via diffusion (extracellular to periplasm), encoded by WP_084089866.1.
- Co2+ [extracellular space] <-> Co2+ [periplasm]. Cobalt (Co+2) transport via diffusion (extracellular to periplasm), encoded by WP_084089866.1.
- Cu2+ [extracellular space] <-> Cu2+ [periplasm]. Copper (Cu+2) transport via diffusion (extracellular to periplasm), encoded by WP_084089866.1.
- Cu+ [extracellular space] <-> Cu+ [periplasm]. Copper (Cu+1) transport via diffusion (extracellular to periplasm), encoded by WP_084089866.1.
- Cytidine [extracellular space] <-> Cytidine [periplasm]. Cytidine transport via diffusion (extracellular to periplasm), no gene assigned.
- DAMP [extracellular space] <-> DAMP [periplasm]. DAMP transport via diffusion (extracellular to periplasm), no gene assigned.
- D Arabinose [extracellular space] <-> D Arabinose [periplasm]. D-arabinose transport via diffusion (extracellular to periplasm), encoded by WP_084088875.1.
- Decanoate (n-C10:0) [extracellular space] <-> Decanoate (n-C10:0) [periplasm]. Decanoate transport via diffusion (extracellular to periplasm), no gene assigned.
- DCMP [extracellular space] <-> DCMP [periplasm]. DCMP transport via diffusion (extracellular to periplasm), no gene assigned.
- DGMP [extracellular space] <-> DGMP [periplasm]. DGMP transport via diffusion (extracellular to periplasm), no gene assigned.
- Deoxyguanosine [extracellular space] <-> Deoxyguanosine [periplasm]. Deoxyguanosine transport via diffusion (extracellular to periplasm), no gene assigned.
- DTMP [extracellular space] <-> DTMP [periplasm]. DTMP transport via diffusion (extracellular to periplasm), no gene assigned.
- Ethanesulfonate [extracellular space] <-> Ethanesulfonate [periplasm]. Ethanesulfonate transport via diffusion (extracellular to periplasm), encoded by WP_084089866.1.
- Ethanol [extracellular space] <-> Ethanol [periplasm]. Ethanol transport via diffusion (extracellular to periplasm), encoded by WP_084089866.1.
- Fe2+ [extracellular space] <-> Fe2+ [periplasm]. Iron (II) transport via diffusion (extracellular to periplasm), encoded by WP_084089866.1.
- Fe3+ [extracellular space] <-> Fe3+ [periplasm]. Iron (III) transport via diffusion (extracellular to periplasm), encoded by WP_084089866.1.
- Formate [extracellular space] <-> Formate [periplasm]. Formate transport via diffusion (extracellular to periplasm), encoded by WP_084089866.1.
- D-Fructose [extracellular space] <-> D-Fructose [periplasm]. D-fructose transport via diffusion (extracellular to periplasm), no gene assigned.
- Sn-Glycero-3-phosphoethanolamine [extracellular space] <-> Sn-Glycero-3-phosphoethanolamine [periplasm]. Glycero-3-phosphoethanolamine transport via diffusion (extracellular to periplasm), no gene assigned.
- D-Galacturonate [extracellular space] <-> D-Galacturonate [periplasm]. D-galacturonate transport via diffusion (extracellular to periplasm), encoded by WP_084089866.1.
- D-Glucose [extracellular space] <-> D-Glucose [periplasm]. Glucose transport via diffusion (extracellular to periplasm), no gene assigned.
- D-Glucuronate [extracellular space] <-> D-Glucuronate [periplasm]. D-glucuronat transport via diffusion (extracellular to periplasm), encoded by WP_084089866.1.
- L-Glutamine [extracellular space] <-> L-Glutamine [periplasm]. L-glutamine transport via diffusion (extracellular to periplasm), no gene assigned.
- Glycolate [extracellular space] <-> Glycolate [periplasm]. Glycolate transport via diffusion (extracellular to periplasm), no gene assigned.
- Glycerol [extracellular space] <-> Glycerol [periplasm]. Glycerol transport via diffusion (extracellular to periplasm), encoded by WP_084089866.1.
- GMP [extracellular space] <-> GMP [periplasm]. GMP transport via diffusion (extracellular to periplasm), no gene assigned.
- Guanosine [extracellular space] <-> Guanosine [periplasm]. Guanosine transport via diffusion (extracellular to periplasm), no gene assigned.
- H2O [extracellular space] <-> H2O [periplasm]. H2O transport via diffusion (extracellular to periplasm), encoded by WP_084089866.1 or WP_084092401.1 (can also be spontaneous).
- H2 [extracellular space] <-> H2 [periplasm]. Hydrogen transport via diffusion (extracellular to periplasm), encoded by WP_084089866.1.
- 3-hydroxycinnamic acid [extracellular space] <-> 3-hydroxycinnamic acid [periplasm]. 3-hydroxycinnamic acid transport via diffusion (extracellular to periplasm), no gene assigned.
- H+ [extracellular space] <-> H+ [periplasm]. Proton transport via diffusion (extracellular to periplasm), encoded by WP_084089866.1.
- Hypoxanthine [extracellular space] <-> Hypoxanthine [periplasm]. Hypoxanthine transport via diffusion (extracellular to periplasm), encoded by WP_084089866.1.
- L-Isoleucine [extracellular space] <-> L-Isoleucine [periplasm]. L-isoleucine transport via diffusion (extracellular to periplasm), encoded by WP_084089866.1.
- IMP [extracellular space] <-> IMP [periplasm]. IMP transport via diffusion (extracellular to periplasm), no gene assigned.
- Isethionic acid [extracellular space] <-> Isethionic acid [periplasm]. Isethionate transport via diffusion (extracellular to periplasm), encoded by WP_084089866.1.
- Potassium [extracellular space] <-> Potassium [periplasm]. Potassium transport via diffusion (extracellular to periplasm), encoded by WP_084089866.1.
- L-Leucine [extracellular space] <-> L-Leucine [periplasm]. L-leucine transport via diffusion (extracellular to periplasm), encoded by WP_084089866.1.
- L-Lysine [extracellular space] <-> L-Lysine [periplasm]. L-lysine transport via diffusion (extracellular to periplasm), encoded by WP_084089866.1.
- Melibiose [extracellular space] <-> Melibiose [periplasm]. Melibiose transport via diffusion (extracellular to periplasm), no gene assigned.
- Methanol [extracellular space] <-> Methanol [periplasm]. Methanol transport via diffusion (extracellular to periplasm), encoded by WP_084089866.1.
- Magnesium [extracellular space] <-> Magnesium [periplasm]. Magnesium (Mg+2) transport via diffusion (extracellular to periplasm), encoded by WP_084089866.1.
- Mn2+ [extracellular space] <-> Mn2+ [periplasm]. Manganese (Mn+2) transport via diffusion (extracellular to periplasm), encoded by WP_084089866.1.
- Molybdate [extracellular space] <-> Molybdate [periplasm]. Molybdate transport via diffusion (extracellular to periplasm), encoded by WP_084089866.1.
- Methanesulfonate [extracellular space] <-> Methanesulfonate [periplasm]. Methanesulfonate transport via diffusion (extracellular to periplasm), encoded by WP_084089866.1.
- Nitrous oxide [extracellular space] <-> Nitrous oxide [periplasm]. Nitrious oxide transport via diffusion (extracellular to periplasm), no gene assigned.
- Sodium [extracellular space] <-> Sodium [periplasm]. Sodium transport via diffusion (extracellular to periplasm), encoded by WP_084089866.1.
- Ammonium [extracellular space] <-> Ammonium [periplasm]. Ammonia transport via diffusion (extracellular to periplasm), encoded by WP_084089866.1 (can also be spontaneous).
- Nickel [extracellular space] <-> Nickel [periplasm]. Nickel transport via diffusion (extracellular to periplasm), encoded by WP_084089866.1.
- Nitrite [extracellular space] <-> Nitrite [periplasm]. Nitrite transport via diffusion (extracellular to periplasm), encoded by WP_084089866.1.
- Nitrate [extracellular space] <-> Nitrate [periplasm]. Nitrate transport via diffusion (extracellular to periplasm), encoded by WP_084089866.1.
- Octanoate (n-C8:0) [extracellular space] <-> Octanoate (n-C8:0) [periplasm]. Octanoate transport via diffusion (extracellular to periplasm), no gene assigned.
- L-Phenylalanine [extracellular space] <-> L-Phenylalanine [periplasm]. L-phenylalanine transport via diffusion (extracellular to periplasm), no gene assigned.
- Phosphate [extracellular space] <-> Phosphate [periplasm]. Phosphate transport via diffusion (extracellular to periplasm), encoded by WP_084089866.1.
- L-Prolinylglycine [extracellular space] <-> L-Prolinylglycine [periplasm]. L-Prolinylglycine transport via diffusion (extracellular to periplasm), no gene assigned.
- Putrescine [extracellular space] <-> Putrescine [periplasm]. Putrescine transport via diffusion (extracellular to periplasm), no gene assigned.
- Pyruvate [extracellular space] <-> Pyruvate [periplasm]. Pyruvate transport via diffusion (extracellular to periplasm), encoded by WP_084089866.1.
- Raffinose [extracellular space] <-> Raffinose [periplasm]. Raffinose transport transport via diffusion extracellular to periplasm, encoded by WP_084088875.1.
- D-Ribose [extracellular space] <-> D-Ribose [periplasm]. Ribose transport via diffusion (extracellular to periplasm), no gene assigned.
- Sulfite [extracellular space] <-> Sulfite [periplasm]. Sulfite transport via diffusion (extracellular to periplasm), encoded by WP_084089866.1.
- Sulfate [extracellular space] <-> Sulfate [periplasm]. Sulfate transport via diffusion (extracellular to periplasm), encoded by WP_084089866.1.
- Sulfoacetate [extracellular space] <-> Sulfoacetate [periplasm]. Sulfoaceate transport via diffusion (extracellular to periplasm), encoded by WP_084089866.1.
- Taurine [extracellular space] <-> Taurine [periplasm]. Taurine transport via diffusion (extracellular to periplasm), encoded by WP_084089866.1.
- Thymidine [extracellular space] <-> Thymidine [periplasm]. Thymidine transport via diffusion (extracellular to periplasm), no gene assigned.
- Thiosulfate [extracellular space] <-> Thiosulfate [periplasm]. Thiosulfate transport via diffusion (extracellular to periplasm), encoded by WP_084089866.1.
- UMP [extracellular space] <-> UMP [periplasm]. UMP transport via diffusion (extracellular to periplasm), no gene assigned.
- L-Valine [extracellular space] <-> L-Valine [periplasm]. L-valine transport via diffusion (extracellular to periplasm), encoded by WP_084089866.1.
- Xanthosine 5'-phosphate [extracellular space] <-> Xanthosine 5'-phosphate [periplasm]. XMP transport via diffusion (extracellular to periplasm), no gene assigned.
- Xanthosine [extracellular space] <-> Xanthosine [periplasm]. Xanthosine transport via diffusion (extracellular to periplasm), no gene assigned.
- Zinc [extracellular space] <-> Zinc [periplasm]. Zinc (Zn+2) transport via diffusion (extracellular to periplasm), encoded by WP_084089866.1.

Subsystem: Transport, Outer Membrane Porin